Organism: Chenopodium quinoa
Source: MapMan bin assignment (PLAZA 5.0)

Genes assigned to this bin (2):
- AUR62023629
- AUR62004713

MapMan bin: Protein homeostasis > ubiquitin-proteasome system > ubiquitin-fold protein conjugation > UFM conjugation > ubiquitin-fold protein (UFM)
Identifier: 19.2.2.6.1
Parent bin: Protein homeostasis > ubiquitin-proteasome system > ubiquitin-fold protein conjugation > UFM conjugation
